Pyridoxine 5'-phosphate biosynthesis in Ibidorhyncha struthersii

Class: Cofactor biosynthesis. Proteins placed by automatic annotation (unreviewed entries).

Sub-pathway: pyridoxine 5'-phosphate from D-erythrose 4-phosphate
Step 3 of 5: phosphoserine transaminase (EC 2.6.1.52). Genes: Psat1 (IBISTR_R10010, A0A7K7TT72)
  O-phospho-L-serine + 2-oxoglutarate = 3-phosphooxypyruvate + L-glutamate [RHEA:14329]
